# Folate biosynthesis - Neisseria lisongii
KEGG pathway nls00790
Organism: Neisseria lisongii (Prokaryotes > Bacteria > Betaproteobacteria > Neisseria)
Genes are placed on KEGG's reference pathway by orthology. The organism may not use every step.
Class: Metabolism > Metabolism of cofactors and vitamins

## Tetrahydrofolate biosynthesis, GTP => THF (module M00126, complete in this genome)
Step 1: GTP => Formamidopyrimidine nucleoside triphosphate. GTP + H2O <=> Formamidopyrimidine nucleoside triphosphate (R00428, EC 3.5.4.16). Catalysed by GTP cyclohydrolase IB: folE2 (PJU73_02380).
Step 2: Formamidopyrimidine nucleoside triphosphate => 2,5-Diaminopyrimidine nucleoside triphosphate. Formamidopyrimidine nucleoside triphosphate + H2O <=> 2,5-Diaminopyrimidine nucleoside triphosphate + Formate (R05046, EC 3.5.4.16). Catalysed by GTP cyclohydrolase IB: folE2.
Step 3: 2,5-Diaminopyrimidine nucleoside triphosphate <=> 2,5-Diamino-6-(5'-triphosphoryl-3',4'-trihydroxy-2'-oxopentyl)-amino-4-oxopyrimidine (R05048, EC 3.5.4.16). Catalysed by GTP cyclohydrolase IB: folE2.
Step 4: 2,5-Diamino-6-(5'-triphosphoryl-3',4'-trihydroxy-2'-oxopentyl)-amino-4-oxopyrimidine => 7,8-Dihydroneopterin 3'-triphosphate. 7,8-Dihydroneopterin 3'-triphosphate + H2O <=> 2,5-Diamino-6-(5'-triphosphoryl-3',4'-trihydroxy-2'-oxopentyl)-amino-4-oxopyrimidine (R04639, EC 3.5.4.16). Catalysed by GTP cyclohydrolase IB: folE2.
Step 5: 7,8-Dihydroneopterin 3'-triphosphate => Dihydroneopterin phosphate. 7,8-Dihydroneopterin 3'-triphosphate + H2O <=> Dihydroneopterin phosphate + Diphosphate (R04638, EC 3.6.1.67). Catalysed by dihydroneopterin triphosphate diphosphatase: nudB (PJU73_04695).
Step 6: Dihydroneopterin phosphate => 7,8-Dihydroneopterin. Reaction R04621. No gene is listed for this step.
Step 7: 7,8-Dihydroneopterin => 6-(Hydroxymethyl)-7,8-dihydropterin. 7,8-Dihydroneopterin <=> Glycolaldehyde + 6-(Hydroxymethyl)-7,8-dihydropterin (R03504, EC 4.1.2.25). Catalysed by 7,8-dihydroneopterin aldolase/epimerase/oxygenase: folB (PJU73_03515).
Step 8: 6-(Hydroxymethyl)-7,8-dihydropterin => 6-Hydroxymethyl-7,8-dihydropterin diphosphate. ATP + 6-(Hydroxymethyl)-7,8-dihydropterin <=> AMP + 6-Hydroxymethyl-7,8-dihydropterin diphosphate (R03503, EC 2.7.6.3). Catalysed by 2-amino-4-hydroxy-6-hydroxymethyldihydropteridine diphosphokinase: folK (PJU73_04510).
Step 9: From the product of step 7: 6-(Hydroxymethyl)-7,8-dihydropterin => Dihydropteroate. 6-(Hydroxymethyl)-7,8-dihydropterin + 4-Aminobenzoate <=> Dihydropteroate + H2O (R03066, EC 2.5.1.15). Catalysed by dihydropteroate synthase: folP (PJU73_01255).
Step 10: From the product of step 8: 6-Hydroxymethyl-7,8-dihydropterin diphosphate => Dihydropteroate. 6-Hydroxymethyl-7,8-dihydropterin diphosphate + 4-Aminobenzoate <=> Diphosphate + Dihydropteroate (R03067, EC 2.5.1.15). Catalysed by dihydropteroate synthase: folP.
Step 11: Dihydropteroate => Dihydrofolate. ATP + Dihydropteroate + L-Glutamate <=> ADP + Orthophosphate + Dihydrofolate (R02237, EC 6.3.2.12, 6.3.2.17). Catalysed by dihydrofolate synthase / folylpolyglutamate synthase: folC (PJU73_05375).
Step 12: Dihydrofolate <=> Tetrahydrofolate. Tetrahydrofolate + NAD+ <=> Dihydrofolate + NADH + H+ (R00936, EC 1.5.1.3). Catalysed by dihydrofolate reductase: PJU73_08430. Alternatively: Tetrahydrofolate + NADP+ <=> Dihydrofolate + NADPH + H+ (R00939, EC 1.5.1.3). Catalysed by dihydrofolate reductase: PJU73_08430.

## PreQ1 biosynthesis, GTP => 7-Aminomethyl-7-deazaguanine (module M00988, complete in this genome)
Step 1: GTP => Formamidopyrimidine nucleoside triphosphate. Reaction R00428 (folE2), as in step 1 of module M00126.
Step 2: Formamidopyrimidine nucleoside triphosphate => 2,5-Diaminopyrimidine nucleoside triphosphate. Reaction R05046 (folE2), as in step 2 of module M00126.
Step 3: 2,5-Diaminopyrimidine nucleoside triphosphate => 2,5-Diamino-6-(5'-triphosphoryl-3',4'-trihydroxy-2'-oxopentyl)-amino-4-oxopyrimidine. Reaction R05048 (folE2), as in step 3 of module M00126.
Step 4: 2,5-Diamino-6-(5'-triphosphoryl-3',4'-trihydroxy-2'-oxopentyl)-amino-4-oxopyrimidine => 7,8-Dihydroneopterin 3'-triphosphate. Reaction R04639 (folE2), as in step 4 of module M00126.
Step 5: 7,8-Dihydroneopterin 3'-triphosphate => 6-Carboxy-5,6,7,8-tetrahydropterin. 7,8-Dihydroneopterin 3'-triphosphate + H2O <=> 6-Carboxy-5,6,7,8-tetrahydropterin + Acetaldehyde + Triphosphate (R09959, EC 4.1.2.50). Catalysed by 6-pyruvoyltetrahydropterin/6-carboxytetrahydropterin synthase: queD (PJU73_06420).
Step 6: 6-Carboxy-5,6,7,8-tetrahydropterin => 7-Carboxy-7-carbaguanine. 6-Carboxy-5,6,7,8-tetrahydropterin <=> 7-Carboxy-7-carbaguanine + Ammonia (R10002, EC 4.3.99.3). Catalysed by 7-carboxy-7-deazaguanine synthase: PJU73_06410.
Step 7: 7-Carboxy-7-carbaguanine => 7-Cyano-7-carbaguanine. 2 ATP + Ammonia + 7-Carboxy-7-carbaguanine <=> 2 AMP + 2 Diphosphate + 7-Cyano-7-carbaguanine (R09978, EC 6.3.4.20). Catalysed by 7-cyano-7-deazaguanine synthase: queC (PJU73_06425).
Step 8: 7-Cyano-7-carbaguanine => 7-Aminomethyl-7-carbaguanine. 7-Aminomethyl-7-carbaguanine + 2 NADP+ <=> 7-Cyano-7-carbaguanine + 2 NADPH + 2 H+ (R07605, EC 1.7.1.13). Catalysed by 7-cyano-7-deazaguanine reductase: queF (PJU73_07085).

## Molybdenum cofactor biosynthesis, GTP => molybdenum cofactor (module M00880, complete in this genome)
Step 1: GTP => (8S)-3',8-Cyclo-7,8-dihydroguanosine 5'-triphosphate. GTP + S-Adenosyl-L-methionine + Reduced acceptor <=> (8S)-3',8-Cyclo-7,8-dihydroguanosine 5'-triphosphate + 5'-Deoxyadenosine + L-Methionine + Acceptor (R09394, EC 4.1.99.22). Catalysed by GTP 3',8-cyclase: moaA (PJU73_00240).
Step 2: (8S)-3',8-Cyclo-7,8-dihydroguanosine 5'-triphosphate => Precursor Z. (8S)-3',8-Cyclo-7,8-dihydroguanosine 5'-triphosphate + H2O <=> Precursor Z + Diphosphate (R11372, EC 4.6.1.17). Catalysed by cyclic pyranopterin monophosphate synthase: moaC (PJU73_07120).
Step 3: Precursor Z => Molybdopterin. Precursor Z + 2 Thiocarboxy-[sulfur-carrier protein] <=> Molybdopterin + 2 Sulfur-carrier protein (R09395, EC 2.8.1.12). Catalysed by molybdopterin synthase catalytic subunit: PJU73_03020.
Step 4: Molybdopterin => Adenylated molybdopterin. ATP + Molybdopterin <=> Diphosphate + Adenylated molybdopterin (R09726, EC 2.7.7.75). Catalysed by molybdopterin adenylyltransferase: mog (PJU73_01660).
Step 5: Adenylated molybdopterin => Molybdoenzyme molybdenum cofactor. Adenylated molybdopterin + Molybdate <=> Molybdoenzyme molybdenum cofactor + AMP + H2O (R09735, EC 2.10.1.1). Catalysed by molybdopterin molybdotransferase: PJU73_03030.

## Further reactions
GTP => 2,5-Diamino-6-(5-phospho-D-ribosylamino)pyrimidin-4(3H)-one. GTP + 4 H2O <=> Formate + 2,5-Diamino-6-(5-phospho-D-ribosylamino)pyrimidin-4(3H)-one + 2 Orthophosphate (R00425, EC 3.5.4.25). Catalysed by GTP cyclohydrolase II: ribA (PJU73_04010); 3,4-dihydroxy 2-butanone 4-phosphate synthase / GTP cyclohydrolase II: ribBA (PJU73_03940).
7,8-Dihydroneopterin 3'-triphosphate => 6-Pyruvoyltetrahydropterin. 7,8-Dihydroneopterin 3'-triphosphate <=> 6-Pyruvoyltetrahydropterin + Triphosphate (R04286, EC 4.2.3.12). Catalysed by 6-pyruvoyltetrahydropterin/6-carboxytetrahydropterin synthase: queD.
7,8-Dihydroneopterin => 7,8-Dihydroxanthopterin. 7,8-Dihydroneopterin + Oxygen <=> 7,8-Dihydroxanthopterin + Formate + Glycolaldehyde (R11037, EC 1.13.11.81). Catalysed by 7,8-dihydroneopterin aldolase/epimerase/oxygenase: folB.
7,8-Dihydroneopterin <=> 7,8-Dihydromonapterin (R11073, EC 5.1.99.8). Catalysed by 7,8-dihydroneopterin aldolase/epimerase/oxygenase: folB.
Dihydrofolate <=> Folate. Dihydrofolate + NAD+ <=> Folate + NADH + H+ (R02235, EC 1.5.1.3). Catalysed by dihydrofolate reductase: PJU73_08430.
Folate => Tetrahydrofolate. Tetrahydrofolate + 2 NAD+ <=> Folate + 2 NADH + 2 H+ (R00937, EC 1.5.1.3). Catalysed by dihydrofolate reductase: PJU73_08430.
Tetrahydrofolate <=> THF-L-glutamate. ATP + Tetrahydrofolate + L-Glutamate <=> ADP + Orthophosphate + THF-L-glutamate (R00942, EC 6.3.2.17). Catalysed by dihydrofolate synthase / folylpolyglutamate synthase: folC.
Folate => Tetrahydrofolate. Tetrahydrofolate + 2 NADP+ <=> Folate + 2 NADPH + 2 H+ (R00940, EC 1.5.1.3). Catalysed by dihydrofolate reductase: PJU73_08430.
Dihydrofolate <=> Folate. Dihydrofolate + NADP+ <=> Folate + NADPH + H+ (R02236, EC 1.5.1.3). Catalysed by dihydrofolate reductase: PJU73_08430.
7,8-Dihydrobiopterin => Tetrahydrobiopterin. Tetrahydrobiopterin + NADP+ <=> 7,8-Dihydrobiopterin + NADPH + H+ (R11765, EC 1.5.1.3). Catalysed by dihydrofolate reductase: PJU73_08430.
Molybdoenzyme molybdenum cofactor => Guanylyl molybdenum cofactor. Molybdoenzyme molybdenum cofactor + GTP <=> Guanylyl molybdenum cofactor + Diphosphate (R11581, EC 2.7.7.77). Catalysed by molybdenum cofactor guanylyltransferase: mobA (PJU73_03025).
Chorismate => 4-Amino-4-deoxychorismate. Chorismate + L-Glutamine <=> 4-Amino-4-deoxychorismate + L-Glutamate (R01716, EC 2.6.1.85). Catalysed by para-aminobenzoate synthetase / 4-amino-4-deoxychorismate lyase: PJU73_00415.
4-Amino-4-deoxychorismate => 4-Aminobenzoate. 4-Amino-4-deoxychorismate <=> 4-Aminobenzoate + Pyruvate (R05553, EC 4.1.3.38). Catalysed by para-aminobenzoate synthetase / 4-amino-4-deoxychorismate lyase: PJU73_00415.
THF-polyglutamate <=> THF-polyglutamate. ATP + THF-polyglutamate(n) + L-Glutamate <=> ADP + Orthophosphate + THF-polyglutamate(n+1) (R04241, EC 6.3.2.17). Catalysed by dihydrofolate synthase / folylpolyglutamate synthase: folC.

## Modules complete in this genome
Tetrahydrofolate biosynthesis, GTP => THF (M00126)
Molybdenum cofactor biosynthesis, GTP => molybdenum cofactor (M00880)
PreQ1 biosynthesis, GTP => 7-Aminomethyl-7-deazaguanine (M00988)
